Pyrimidine catabolism in Alloprevotella rava F0323
Subsystem of AGORA2 Alloprevotella rava F0323, a genome-scale metabolic model of Alloprevotella rava F0323, version 2.01. It holds 9 reactions and 5 genes.

reaction | equation | compartment | EC | gene rule | PMID
DCMPDA: DCMP Deaminase | dCMP + Water + proton <-> dUMP + Ammonium | cytosol | 3.5.4.12 | HMPREF9332_RS09320 | -
NTD1: 5-Nucleotidase (dUMP) | dUMP + Water -> Deoxyuridine + hydrogenphosphate | cytosol | 3.1.3.5, 3.1.3.89 | HMPREF9332_RS04850 or HMPREF9332_RS08340 | -
DUTPDP: DUTP Diphosphatase | dUTP + Water -> dUMP + proton + Diphosphate | cytosol | 3.6.1.-, 3.6.1.23, 3.6.1.9 | HMPREF9332_RS07070 | -
NTD2: 5-Nucleotidase (UMP) | Water + UMP -> hydrogenphosphate + Uridine | cytosol | 3.1.3.5 | HMPREF9332_RS04850 | -
NTD3: 5-Nucleotidase (dCMP) | dCMP + Water -> Deoxycytidine + hydrogenphosphate | cytosol | 3.1.3.5, 3.1.3.89 | HMPREF9332_RS04850 | -
DCYTD: Deoxycytidine Deaminase | Deoxycytidine + Water + proton -> Deoxyuridine + Ammonium | cytosol | 3.5.4.5 | HMPREF9332_RS01710 | -
NTD4: 5-Nucleotidase (CMP) | CMP + Water -> Cytidine + hydrogenphosphate | cytosol | 3.1.3.5, 3.1.3.91 | HMPREF9332_RS04850 | -
CYTD: Cytidine Deaminase | Cytidine + Water + proton -> Ammonium + Uridine | cytosol | 3.5.4.5 | HMPREF9332_RS01710 | -
NTD5: 5-Nucleotidase (dTMP) | dTMP + Water -> hydrogenphosphate + Thymidine | cytosol | 3.1.3.35, 3.1.3.5, 3.1.3.89 | HMPREF9332_RS04850 | -